Gut microbiome atlas model msp_0599, a genome-scale metabolic model of unclassified Prevotella (metagenomic species pangenome msp_0599): subsystems with one or two reactions
The model file names no subsystems; reactions are grouped by the subsystem or pathway that their identifiers have in BiGG, VMH, KEGG or MetaCyc, so a group may be only a fragment of its pathway.

(aminomethyl)phosphonate degradation
1. Pyrophosphate phosphohydrolase, EC 3.6.1.1
   H2O + PPi → 2 Phosphate + 2 H+  (cytosol)

pyruvate fermentation to acetate and lactate I
1. pyruvate:NAD+ 2-oxidoreductase (CoA-acetylating), EC 1.2.4.1, 1.8.1.4, 2.3.1.12, 1.2.1.51
   NAD + CoA + Pyruvate → NADH + CO2 + Acetyl-CoA  (cytosol)

Taurine and hypotaurine metabolism
1. Acetyl-CoA:orthophosphate acetyltransferase, EC 2.3.1.8
   Phosphate + Acetyl-CoA + H+ ⇌ CoA + Acetylphosphate  (cytosol)
2. ATP:acetate phosphotransferase, EC 2.7.2.1, 2.7.2.15
   ADP + Acetylphosphate → ATP + Acetate + H+  (cytosol)

superoxide radicals degradation
1. Superoxide:superoxide oxidoreductase, EC 1.15.1.1
   2 O2- → O2 + H2O2  (cytosol)

glucose and glucose-1-phosphate degradation
1. D-Glucose-1-phosphate phosphohydrolase, EC 3.1.3.10
   H2O + Glucose-1-phosphate → Phosphate + D-Glucose + H+  (cytosol)

Carbon fixation pathways in prokaryotes
1. (3S)-Citryl-CoA oxaloacetate-lyase, EC 4.1.3.34
   Acetyl-CoA + Oxaloacetate → (3S)-Citryl-CoA  (cytosol)

D-Alanine metabolism
1. L-Alanine racemase, EC 5.1.1.1
   L-Alanine ⇌ D-Alanine  (cytosol)
2. D-AlanineD-Alanine ligase (ADP-forming), EC 6.3.2.4
   ATP + 2 D-Alanine → ADP + Phosphate + H+ + Ala-Ala  (cytosol)

superpathway of chorismate metabolism
1. GTP 7,8-8,9-dihydrolase, EC 3.5.4.16
   H2O + GTP → Formate + H+ + 7,8-Dihydroneopterin 3'-triphosphate  (cytosol)

S-methyl-5-thio-alpha-D-ribose 1-phosphate degradation II
1. O-Acetyl-L-homoserine acetate-lyase (adding methanethiol), EC 2.5.1.49, 4.2.99.10
   MTTL + O-Acetyl-L-homoserine → Acetate + L-Methionine + H+  (cytosol)

sorbitol biosynthesis II
1. D-Glucose:D-fructose oxidoreductase, EC 1.1.99.28
   D-Glucose + D-Fructose → Gluconolactone + Sorbitol  (cytosol)

beta-alanine biosynthesis II
1. Propanoate:CoA ligase (AMP-forming), EC 6.2.1.17, 6.2.1.1
   ATP + CoA + H+ + Propionate → PPi + AMP + Propionyl-CoA  (cytosol)

Carbon fixation in photosynthetic organisms
1. D-Fructose 6-phosphate:D-glyceraldehyde-3-phosphate glycolaldehyde, EC 2.2.1.1
   D-fructose-6-phosphate + Glyceraldehyde3-phosphate ⇌ D-Xylulose5-phosphate + D-Erythrose4-phosphate  (cytosol)
2. Sedoheptulose 1,7-bisphosphate D-glyceraldehyde-3-phosphate-lyase, EC 4.1.2.13
   Sedoheptulose 1,7-bisphosphate ⇌ Glycerone-phosphate + D-Erythrose4-phosphate  (cytosol)

Tyrosine metabolism
1. 3-Fumarylpyruvate acylhydrolase, EC 3.7.1.5
   H2O + 3-Fumarylpyruvate → Pyruvate + H+ + Fumarate  (cytosol)

superpathway of (Kdo)2-lipid A biosynthesis
1. D-Arabinose-5-phosphate ketol-isomerase, EC 5.3.1.13
   D-Arabinose5-phosphate ⇌ D-Ribulose5-phosphate  (cytosol)

succinoglycan biosynthesis
1. UDP galactose:undecaprenyl-phosphate galactose phosphotransferase, EC 2.7.8.6
   UDP-galactose + Undecaprenylphosphate ⇌ UMP + alpha-D-Galactosyl-diphosphoundecaprenol  (cytosol)

L-idonate degradation
1. D-Gluconate:NAD+ 5-oxidoreductase, EC 1.1.1.69
   NADH + H+ + 5-Dehydrogluconate → NAD + GLCN  (cytosol)
2. D-Gluconate:NADP+ 5-oxidoreductase, EC 1.1.1.69
   NADPH + H+ + 5-Dehydrogluconate → NADP + GLCN  (cytosol)

sedoheptulose bisphosphate bypass
1. ATP:Sedoheptulose 7-phosphate 1-phosphotransferase, EC 2.7.1.11
   ATP + Sedoheptulose7-phosphate → ADP + Sedoheptulose 1,7-bisphosphate  (cytosol)

Caprolactam degradation
1. cyclohexanol:NAD+ oxidoreductase, EC 1.1.1.90, 1.1.1.245
   NADH + H+ + Cyclohexanone → NAD + Hexalin  (cytosol)
2. 6-Hydroxyhexanoate:NADP+ oxidoreductase, EC 1.1.1.2
   NADPH + H+ + 6-Oxohexanoate → NADP + 6-Hydroxyhexanoate  (cytosol)

L-lysine biosynthesis I
1. L-Aspartate-4-semialdehyde hydro-lyase (adding pyruvate and, EC 4.2.1.52
   Pyruvate + L-Aspartate4-semialdehyde → 2 H2O + H+ + Dihydrodipicolinate  (cytosol)

phenylmercury acetate degradation
1. Hg:NADP+ oxidoreductase, EC 1.16.1.1
   NADP + Hg → NADPH + H+ + Hg2+  (cytosol)

Ascorbate and aldarate metabolism
1. D-Glucuronolactone:NAD+ oxidoreductase, EC 1.2.1.3
   2 H2O + NAD + Glucurone → NADH + 3 H+ + D-Glucarate  (cytosol)
2. rxn07489, EC 3.1.3.-
   H2O + L-Galactose 1-phosphate → Phosphate + H+ + L-Galactose  (cytosol)

superpathway of seleno-compound metabolism
1. O3-Acetyl-L-serine acetate-lyase (adding hydrogen sulfide), EC 2.5.1.47
   O-Acetyl-L-serine + Selenide ⇌ Acetate + H+ + Selenocysteine  (cytosol)

D-Arginine and D-ornithine metabolism
1. D-threo-2,4-diaminopentanoate:NADP+ oxidoreductase(phosphorylating), EC 1.2.1.12, 1.4.1.12
   H2O + NADP + 2,4-Diaminopentanoate ⇌ NADPH + NH3 + H+ + 2-Amino-4-oxopentanoate  (cytosol)

lactose degradation II
1. 3-Ketolactose galactohydrolase, EC 3.2.1.23
   H2O + 3-Ketolactose → beta-D-Glucose + 3-Keto-beta-D-galactose  (cytosol)

Phenylpropanoid biosynthesis
1. beta-D-Glucosyl-2-coumarinate glucohydrolase, EC 3.2.1.21
   H2O + beta-D-Glucosyl-2-coumarinate → D-Glucose + 2-Coumarinate  (cytosol)
2. S-adenosyl-L-methionine:caffeoyl-CoA 3-O-methyltransferase, EC 2.1.1.104
   S-Adenosyl-L-methionine + 5-Hydroxyferuloyl-CoA ⇌ S-Adenosyl-homocysteine + H+ + Sinapoyl-CoA  (cytosol)

Styrene degradation
1. 2-Hydroxy-6-oxoocta-2,4,7-trienoate formylhydrolase, EC 3.7.1.9
   H2O + 2-Hydroxy-6-oxoocta-2,4,7-trienoate → H+ + Acrylate + Oxopent-4-enoate  (cytosol)
2. phenylacetonitrile aminohydrolase, EC 3.5.5.1
   NH3 + PACT → 2 H2O + H+ + Benzyl cyanide  (cytosol)

Ethylbenzene degradation
1. 2-Hydroxy-6-oxo-octa-2,4-dienoate acylhydrolase, EC 3.7.1.-
   H2O + 2-Hydroxy-6-oxo-octa-2,4-dienoate → H+ + Propionate + Oxopent-4-enoate  (cytosol)

Butirosin and neomycin biosynthesis
1. FMNH2:NAD+ oxidoreductase, EC 1.5.1.29
   NADH + FMN + H+ → NAD + FMNH2  (cytosol)
2. FMNH2:NADP+ oxidoreductase, EC 1.5.1.29
   NADPH + FMN + H+ → NADP + FMNH2  (cytosol)

Xylene degradation
1. 2-Hydroxy-5-methyl-cis,cis-muconic-semialdehyde formylhydrolase, EC 3.7.1.9
   H2O + 2-Hydroxy-5-methyl-cis,cis-muconic semialdehyde → Formate + H+ + 2-Hydroxy-cis-hex-2,4-dienoate  (cytosol)

Limonene and pinene degradation
1. Aldehyde:NAD+ oxidoreductase, EC 1.2.1.3
   H2O + NAD + Perillaldehyde → NADH + 2 H+ + Perillic acid  (cytosol)

Polyketide sugar unit biosynthesis
1. rxn04285, EC 2.6.1.89
   2-Oxoglutarate + dTDP-3-amino-3,6-dideoxy-D-glucose → L-Glutamate + dTDP-3-oxo-6-deoxy-D-glucose  (cytosol)
2. rxn04288, EC 2.6.1.-
   2-Oxoglutarate + dTDP-3-amino-3,4,6-trideoxy-D-glucose → L-Glutamate + dTDP-3-oxo-4,6-dideoxy-D-glucose  (cytosol)

Biosynthesis of ansamycins
1. sedoheptulose-7-phosphate:D-glyceraldehyde-3-phosphate, EC 2.2.1.1
   ribose-5-phosphate + Aminofructose 6-phosphate → Sedoheptulose7-phosphate + Iminoerythrose 4-phosphate  (cytosol)

Metabolism of xenobiotics by cytochrome P450
1. 1,2-Dihydronaphthalene-1,2-diol dehydrogenase, EC 1.3.1.20
   NADP + 1,2-Dihydronaphthalene-1,2-diol → NADPH + H+ + 1,2-Naphthalenediol  (cytosol)

Arachidonic acid metabolism
1. Glutathione: 5-HPETE oxidoreductase, EC 1.11.1.9
   2 GSH + 5(S)-HPETE → H2O + Oxidized glutathione + 5-HETE  (cytosol)
2. Glutathione: 15-HPETE oxidoreductase, EC 1.11.1.9
   2 GSH + 15(S)-HPETE → H2O + Oxidized glutathione + 15(S)-HETE  (cytosol)

colanic acid building blocks biosynthesis
1. rxn04865, EC 1.1.1.271
   GDP-4-dehydro-D-rhamnose ⇌ GDP-4-keto-6-L-deoxygalactose  (cytosol)

tetrahydropteridine recycling
1. 5,6,7,8-tetrahydropteridine:NADH+ oxidoreductase, EC 1.5.1.34
   NAD + Tetrahydropteridine → NADH + H+ + Dihydropteridine  (cytosol)
2. 5,6,7,8-tetrahydropteridine:NADPH+ oxidoreductase, EC 1.5.1.34
   NADP + Tetrahydropteridine → NADPH + H+ + Dihydropteridine  (cytosol)

long-chain fatty acid activation
1. fatty-acid--CoA ligase (tetradecanoate), EC 6.2.1.3
   ATP + CoA + H+ + Myristic acid → PPi + AMP + Myristoyl-CoA  (cytosol)

hydrogen oxidation II (aerobic, NAD)
1. Hydrogen:NAD+ oxidoreductase, EC 1.12.1.2
   NAD + H2 → NADH + H+  (cytosol)

N-Glycan biosynthesis
1. GDPmannose:dolichyl-phosphate O-beta-D-mannosyltransferase, EC 2.4.1.83
   GDP-mannose + Dolichyl phosphate ⇌ GDP + Dolichyl phosphate D-mannose  (cytosol)

S-adenosyl-L-methionine cycle I
1. S-(5-deoxy-D-ribos-5-yl)-L-homocysteine homocysteine-lyase, EC 4.4.1.21
   S-Ribosylhomocysteine → Homocysteine + 4-5-dihydroxy-2-3-pentanedione  (cytosol)

Glycosphingolipid biosynthesis - ganglio series
1. N-Acetyl-D-galactosaminyl-(N-acetylneuraminyl)-D-galactosyl-D-, EC 3.2.1.52
   H2O + GM2 → N-Acetyl-D-chondrosamine + GM3  (cytosol)

hydrogen oxidation III (anaerobic, NADP)
1. hydrogen:NADP+ oxidoreductase, EC 1.12.1.2
   NADP + H2 → NADPH + H+  (cytosol)

UREA CYCLE
1. rxn07456, EC 6.3.5.5
   2 ATP + NH3 + H2CO3 → 2 ADP + Phosphate + H+ + Carbamoylphosphate  (cytosol)

vancomycin resistance I
1. D-Ala-D-Ala dipeptidase, EC 3.4.13.22, 3.4.17.14
   H2O + Ala-Ala ⇌ 2 D-Alanine  (cytosol)

Biosynthesis of unsaturated fatty acids
1. rxn07573, EC 1.1.1.-
   NADPH + H+ + 3-Oxostearoyl-CoA → NADP + 3-Hydroxystearoyl-CoA  (cytosol)

enterobacterial common antigen biosynthesis
1. UDP-N-acetylglucosamine:undecaprenylphosphate N-acetylglucosamine -1-phosphate transferase, EC 2.7.8.33
   UDP-N-acetylglucosamine + Undecaprenylphosphate ⇌ UMP + Undecaprenyl diphospho N-acetyl-glucosamine  (cytosol)

superpathway of cytosolic glycolysis (plants), pyruvate dehydrogenase and TCA cycle
1. 2-Oxogluterate dehydrogenase, EC 1.2.4.2, 1.8.1.4, 2.3.1.61
   NAD + CoA + 2-Oxoglutarate → NADH + CO2 + Succinyl-CoA  (cytosol)

superpathway of fatty acid biosynthesis II (plant)
1. enoyl-[acyl-carrier-protein] reductase (NADH) (n-C16:0), EC 1.3.1.9
   NADH + H+ + (2E)-Hexadecenoyl-[acp] → NAD + Palmitoyl-ACP  (cytosol)
2. fatty-acyl-ACP hydrolase, EC 3.1.2.14
   H2O + Palmitoyl-ACP → H+ + Palmitate + ACP  (cytosol)

palmitate biosynthesis I (animals and fungi)
1. enoyl-[acyl-carrier-protein] reductase (NADPH) (n-C16:0), EC 1.3.1.10
   NADPH + H+ + (2E)-Hexadecenoyl-[acp] → NADP + Palmitoyl-ACP  (cytosol)

superpathway of branched chain amino acid biosynthesis
1. ketol-acid reductoisomerase (2-Acetolactate), EC 1.1.1.86
   NADPH + H+ + 2-Aceto-2-hydroxybutanoate → NADP + 2,3-Dihydroxy-3-methylvalerate  (cytosol)

spermine and spermidine degradation I
1. Spermidine acetyltransferase, EC 2.3.1.57
   Acetyl-CoA + Spermidine → CoA + H+ + N1-Acetylspermidine  (cytosol)

superpathway of phospholipid biosynthesis I (bacteria)
1. stearoyl-glycerol-3-phosphate O-acyltransferase, EC 2.3.1.15
   Glycerol-3-phosphate + strcoa → CoA + 1-octadecanoyl-sn-glycerol 3-phosphate  (cytosol)

1,5-anhydrofructose degradation
1. 1,5-anhydro-D-mannitol:NADP+ oxidoreductase, EC 1.1.1.292
   NADPH + H+ + 1,5-Anhydro-D-fructose → NADP + 1,5-Anhydro-D-mannitol  (cytosol)

Drug metabolism - cytochrome P450
1. tamoxifen,NADPH:oxygen oxidoreductase (N-oxide-forming), EC 1.14.13.8
   NADPH + O2 + Tamoxifen → H2O + NADP + Tamoxifen N-oxide  (cytosol)

sulfide oxidation III (persulfide dioxygenase)
1. S-sulfanylglutathione:oxygen oxidoreductase, EC 1.13.11.18
   H2O + O2 + S-Sulfanylglutathione → GSH + Sulfite  (cytosol)

ketogluconate metabolism
1. 2-dehydro-L-idonate:NADP+ 5-oxidoreductase, EC 1.1.1.274
   NADP + L-Sorbosonate ⇌ NADPH + H+ + 2,5-diketo-D-gluconate  (cytosol)

ATP biosynthesis
1. ATP synthase (four protons for one ATP) (periplasm), EC 3.6.3.14, 7.1.2.2
   ADP [cytosol] + Phosphate [cytosol] + 4 H+ [extracellularC] → H2O [cytosol] + ATP [cytosol] + 3 H+ [cytosol]

L-leucine degradation I
1. 4-Methyl-2-oxopentanoate:NAD+ oxidoreductase, EC 1.2.1.25
   ADP + Phosphate + Isovaleryl-CoA → ATP + CoA + Isovaleric acid  (cytosol)